Glycerol degradation via glycerol kinase pathway in Pleomorphomonas diazotrophica

Class: Polyol metabolism. Proteins placed by automatic annotation (unreviewed entries).

Sub-pathway: sn-glycerol 3-phosphate from glycerol
Step 1 of 1: glycerol kinase (EC 2.7.1.30). Genes: glpK (CXZ10_05370, A0A1I4QBR2)
  glycerol + ATP = sn-glycerol 3-phosphate + ADP + H(+) [RHEA:21644]
